Putrescine biosynthesis via agmatine pathway in Phytopseudomonas straminea

Class: Amine and polyamine biosynthesis. Proteins placed by automatic annotation (unreviewed entries).

Sub-pathway: N-carbamoylputrescine from agmatine
Step 1 of 1: agmatine deiminase (EC 3.5.3.12). Genes: aguA (SAMN05216372_101392, A0A1I1RQ93)
  agmatine + H2O = N-carbamoylputrescine + NH4(+) [RHEA:18037]
